Organism: Eucalyptus grandis

Inferred computationally, by protein orthology, from the curated rice pathway; names of forms and residue numbers follow that pathway's proteins.

Steps, following the curated links (steps without a link are placed after those that make their inputs):

Reaction 1: Naringenin-chalcone synthase
4-coumaroyl-CoA + coumaroyl-CoA + 3 Mal-CoA => apigenin + 3 CO2 + 4 CoA-SH
Compartment: cytosol
Catalysed by: LOC104419089, naringenin-chalcone synthase activity (EC 2.3.1.74)
Where:
  Mal-CoA = malonyl-CoA(5-)
  CoA-SH = coenzyme A(4-)
Leads to: step 2

Reaction 2: Chalcone isomerase
apigenin => naringenin
Compartment: cytosol
Catalysed by: LOC104450528, chalcone isomerase activity (EC 5.5.1.6)
Where:
  naringenin = (S)-naringenin
Leads to: step 3

Reaction 3: Naringenin 3-dioxygenase
naringenin + O2 + 2OG => CO2 + SUCCA + dihydrokaempferol
Compartment: cytosol
Catalysed by: LOC104422756, flavanone 3-dioxygenase activity (EC 1.14.11.9)
Where:
  2OG = 2-oxoglutarate(2-)
  SUCCA = succinate(2-)

Reaction 4: 4-coumaroyl-CoA+coumaroyl-CoA+malonyl-CoA+NADPH->isoliquiritigenin+coenzyme A+CO2+NADP++H2O
4-coumaroyl-CoA + coumaroyl-CoA + NADPH + 3 Mal-CoA + H+ => isoliquiritigenin + 3 CO2 + NADP+ + H2O + 4 CoA-SH
Compartment: cytosol
Catalysed by: LOC104419089, acyltransferase activity, transferring groups other than amino-acyl groups (EC 2.3.1)

Participating genes (3): LOC104419089, LOC104422756, LOC104450528

These steps make up the pathway: Flavonoid biosynthesis
Plant Reactome R-EGR-1119531; GO: flavonoid biosynthetic process (GO:0009813)

Parent pathway: Secondary metabolism